Riboflavin biosynthesis in Halopseudomonas oceani

Class: Cofactor biosynthesis. Proteins placed by automatic annotation (unreviewed entries).

Sub-pathway: 2-hydroxy-3-oxobutyl phosphate from D-ribulose 5-phosphate
Step 1 of 1: 3,4-dihydroxy-2-butanone-4-phosphate synthase (EC 4.1.99.12). Genes: ribB (C1949_16085, A0A2P4ERT1)
  D-ribulose 5-phosphate = (2S)-2-hydroxy-3-oxobutyl phosphate + formate + H(+) [RHEA:18457]

Sub-pathway: 5-amino-6-(D-ribitylamino)uracil from GTP
Step 1 of 4: GTP cyclohydrolase II (EC 3.5.4.25). Genes: ribA (C1949_16115, A0A2P4ERT6)
  GTP + 4 H2O = 2,5-diamino-6-hydroxy-4-(5-phosphoribosylamino)-pyrimidine + formate + 2 phosphate + 3 H(+) [RHEA:23704]
Step 2 of 4: diaminohydroxyphosphoribosylaminopyrimidine deaminase (EC 3.5.4.26); 5-amino-6-(5-phosphoribosylamino)uracil reductase (EC 1.1.1.193). Genes: ribD (C1949_16070, A0A2P4ERY5)
  2,5-diamino-6-hydroxy-4-(5-phosphoribosylamino)-pyrimidine + H2O + H(+) = 5-amino-6-(5-phospho-D-ribosylamino)uracil + NH4(+) [RHEA:21868]
  5-amino-6-(5-phospho-D-ribitylamino)uracil + NADP(+) = 5-amino-6-(5-phospho-D-ribosylamino)uracil + NADPH + H(+) [RHEA:17845]

Sub-pathway: riboflavin from 2-hydroxy-3-oxobutyl phosphate and 5-amino-6-(D-ribitylamino)uracil
Step 1 of 2: 6,7-dimethyl-8-ribityllumazine synthase (EC 2.5.1.78). Genes: ribH (C1949_17000, A0A2P4ERD2), ribH (C1949_16090, A0A2P4ERS8)
  (2S)-2-hydroxy-3-oxobutyl phosphate + 5-amino-6-(D-ribitylamino)uracil = 6,7-dimethyl-8-(1-D-ribityl)lumazine + phosphate + 2 H2O + H(+) [RHEA:26152]
